Organism: Kalanchoe laxiflora
Source: PlantRegMap (part 2 of 2)
Method: promoter scan with the factor's binding motif, no further support

Genes with the motif in their promoter, continued:
Kaladp0100s0048 Kaladp0068s0262 Kaladp0011s0118 Kaladp0037s0135 Kaladp0047s0043 Kaladp0011s1066 Kaladp0090s0036 Kaladp0011s0178 Kaladp0809s0128 Kaladp0096s0019 Kaladp0671s0020 Kaladp0056s0005 Kaladp1000s0002 Kaladp0021s0055 Kaladp0052s0009 Kaladp0040s0552 Kaladp0016s0190 Kaladp0048s0703 Kaladp0095s0215 Kaladp0003s0154 Kaladp0042s0087 Kaladp0050s0180 Kaladp0912s0012 Kaladp1208s0002 Kaladp0337s0005
Kaladp0034s0072 Kaladp0048s0244 Kaladp0043s0210 Kaladp0024s0526 Kaladp0092s0148 Kaladp0152s0011 Kaladp0022s0132 Kaladp0047s0148 Kaladp0059s0072 Kaladp0050s0344 Kaladp0048s0098 Kaladp0009s0060 Kaladp0073s0088 Kaladp0039s0600 Kaladp0060s0305 Kaladp0011s0868 Kaladp0055s0411 Kaladp0095s0188 Kaladp0073s0122 Kaladp0058s0658 Kaladp0080s0078 Kaladp0442s0035 Kaladp0080s0045 Kaladp0102s0110 Kaladp0011s0067
Kaladp0010s0058 Kaladp0037s0059 Kaladp0029s0158 Kaladp0011s0105 Kaladp1314s0008 Kaladp0084s0020 Kaladp0058s0321 Kaladp0073s0049 Kaladp0029s0161 Kaladp0061s0145 Kaladp1129s0052 Kaladp0515s0079 Kaladp0008s0397 Kaladp0011s0369 Kaladp0006s0047 Kaladp0053s0208 Kaladp0058s0341 Kaladp0089s0044 Kaladp1071s0005 Kaladp0023s0005 Kaladp0040s0582 Kaladp0008s0369 Kaladp0095s0623 Kaladp0016s0175 Kaladp0043s0113
Kaladp0748s0017 Kaladp0011s0376 Kaladp0006s0046 Kaladp0607s0003 Kaladp0096s0126 Kaladp0081s0174 Kaladp0011s0921 Kaladp0060s0167 Kaladp0038s0101 Kaladp0550s0065 Kaladp0024s0025 Kaladp0770s0002 Kaladp0024s0914 Kaladp0095s0235 Kaladp0037s0101 Kaladp0053s0229 Kaladp0059s0222 Kaladp0032s0372 Kaladp0036s0306 Kaladp0020s0046 Kaladp0046s0094 Kaladp0423s0011 Kaladp0081s0015 Kaladp0053s0242 Kaladp0008s0236
Kaladp0033s0291 Kaladp0039s0673 Kaladp0076s0007 Kaladp0088s0102 Kaladp0034s0118 Kaladp0091s0132 Kaladp0607s0035 Kaladp0095s0164 Kaladp0095s0208 Kaladp0076s0136 Kaladp0055s0325 Kaladp0055s0462 Kaladp0101s0079 Kaladp0058s0232 Kaladp0840s0043 Kaladp0016s0102 Kaladp0068s0367 Kaladp0061s0126 Kaladp1006s0024 Kaladp0057s0114 Kaladp0081s0282 Kaladp0039s0296 Kaladp0095s0018 Kaladp0005s0010 Kaladp0045s0092
Kaladp0018s0073 Kaladp0037s0325 Kaladp0098s0275 Kaladp0045s0089 Kaladp0007s0058 Kaladp0071s0122 Kaladp0037s0054 Kaladp0221s0001 Kaladp0055s0079 Kaladp0018s0069 Kaladp0011s0313 Kaladp0024s0813 Kaladp0055s0179 Kaladp0059s0307 Kaladp0418s0030 Kaladp0039s0371 Kaladp0008s0854 Kaladp0168s0013 Kaladp0068s0037 Kaladp0033s0239 Kaladp0081s0305 Kaladp0038s0029 Kaladp0076s0029 Kaladp0031s0045 Kaladp0666s0018
Kaladp0081s0273 Kaladp0210s0003 Kaladp0102s0118 Kaladp0047s0157 Kaladp0070s0147 Kaladp0029s0079 Kaladp0058s0437 Kaladp0006s0018 Kaladp0068s0243 Kaladp0037s0017 Kaladp0058s0144 Kaladp0039s0170 Kaladp0281s0003 Kaladp0095s0451 Kaladp0039s0459 Kaladp0608s0002 Kaladp0101s0233 Kaladp0001s0086 Kaladp0095s0456 Kaladp0047s0024 Kaladp0036s0282 Kaladp0550s0032 Kaladp0192s0041 Kaladp0490s0018 Kaladp0027s0058
Kaladp0048s0205 Kaladp0024s0271 Kaladp0051s0088 Kaladp0080s0058 Kaladp0043s0273 Kaladp0051s0077 Kaladp0055s0161 Kaladp0024s0409 Kaladp0101s0284 Kaladp0016s0241 Kaladp0039s0219 Kaladp0055s0295 Kaladp0101s0250 Kaladp0014s0034 Kaladp0061s0017 Kaladp0040s0707 Kaladp0011s0433 Kaladp0095s0267 Kaladp0024s0210 Kaladp0001s0177 Kaladp0060s0445 Kaladp0018s0104 Kaladp0577s0012 Kaladp0048s0517 Kaladp0028s0097
Kaladp1071s0021 Kaladp0092s0117 Kaladp0074s0061 Kaladp0001s0330 Kaladp0056s0048 Kaladp0040s0583 Kaladp0095s0228 Kaladp0058s0322 Kaladp0053s0646 Kaladp0081s0156 Kaladp0035s0029 Kaladp0055s0124 Kaladp0058s0118 Kaladp0056s0038 Kaladp1305s0004 Kaladp0062s0173 Kaladp0058s0080 Kaladp0395s0027 Kaladp0024s0057 Kaladp0053s0685 Kaladp0427s0036 Kaladp0028s0045 Kaladp0033s0255 Kaladp0010s0021 Kaladp0058s0327
Kaladp0068s0144 Kaladp0367s0002 Kaladp0098s0138 Kaladp0095s0102 Kaladp0045s0217 Kaladp0091s0095 Kaladp0072s0082 Kaladp0058s0185 Kaladp0002s0052 Kaladp0024s0846 Kaladp0878s0045 Kaladp0085s0113 Kaladp0011s0319 Kaladp0081s0293 Kaladp0018s0153 Kaladp0081s0283 Kaladp0096s0056 Kaladp0101s0246 Kaladp0010s0024 Kaladp0003s0087 Kaladp0008s0529 Kaladp0057s0135 Kaladp1071s0004 Kaladp0021s0036 Kaladp0445s0001
Kaladp0001s0174 Kaladp0039s0080 Kaladp0095s0480 Kaladp0037s0051 Kaladp0011s0522 Kaladp0878s0018 Kaladp0027s0065 Kaladp0028s0055 Kaladp0058s0443 Kaladp0038s0066 Kaladp0095s0296 Kaladp0933s0001 Kaladp0043s0204 Kaladp1260s0012 Kaladp0048s0660 Kaladp0967s0026 Kaladp0669s0002 Kaladp0046s0154 Kaladp0036s0213 Kaladp0048s0120 Kaladp0634s0001 Kaladp0037s0529 Kaladp0030s0099 Kaladp0032s0393 Kaladp0011s0798
Kaladp0043s0147 Kaladp0037s0157 Kaladp0036s0304 Kaladp0053s0023 Kaladp0053s0425 Kaladp0061s0119 Kaladp0039s0336 Kaladp0016s0265 Kaladp0072s0102 Kaladp0748s0039 Kaladp0024s0060 Kaladp0048s0657 Kaladp0674s0068 Kaladp0095s0654 Kaladp0060s0361 Kaladp0040s0483 Kaladp0050s0315 Kaladp0011s1329 Kaladp0791s0008 Kaladp0037s0043 Kaladp0047s0060 Kaladp0172s0024 Kaladp0040s0253 Kaladp0026s0023 Kaladp0008s0570
Kaladp0080s0066 Kaladp0040s0330 Kaladp0003s0168 Kaladp0076s0417 Kaladp0292s0007 Kaladp0037s0213 Kaladp0088s0058 Kaladp0040s0375 Kaladp0076s0236 Kaladp0772s0002 Kaladp0050s0050 Kaladp0098s0221 Kaladp0262s0033 Kaladp0039s0373 Kaladp0004s0018 Kaladp0069s0109 Kaladp0011s0164 Kaladp0051s0022 Kaladp0012s0015 Kaladp0011s0127 Kaladp0018s0123 Kaladp0098s0156 Kaladp0048s0793 Kaladp0095s0665 Kaladp0028s0060
Kaladp0095s0098 Kaladp0058s0303 Kaladp0007s0067 Kaladp0059s0115 Kaladp0034s0038 Kaladp0045s0265 Kaladp0011s0379 Kaladp0046s0246 Kaladp0060s0286 Kaladp0018s0050 Kaladp0040s0119 Kaladp0047s0059 Kaladp0036s0237 Kaladp0024s0189 Kaladp0050s0210 Kaladp0552s0001 Kaladp0083s0021 Kaladp0878s0032 Kaladp0442s0016 Kaladp0101s0046 Kaladp0011s0066 Kaladp0038s0068 Kaladp0076s0367 Kaladp0008s0695 Kaladp0048s0253
Kaladp0809s0104 Kaladp0076s0062 Kaladp0067s0133 Kaladp0921s0002 Kaladp0095s0734 Kaladp0001s0038 Kaladp0098s0165 Kaladp0011s1074 Kaladp0039s0702 Kaladp0011s0445 Kaladp0029s0173 Kaladp0059s0112 Kaladp0064s0134 Kaladp0012s0059 Kaladp0020s0228 Kaladp0037s0413 Kaladp0046s0209 Kaladp0055s0047 Kaladp0036s0300 Kaladp0029s0104 Kaladp0036s0252 Kaladp0061s0037 Kaladp0092s0093 Kaladp0103s0003 Kaladp0095s0262
Kaladp0076s0214 Kaladp0878s0043 Kaladp0008s0422 Kaladp0083s0047 Kaladp0039s0669 Kaladp0024s0379 Kaladp0060s0409 Kaladp0071s0054 Kaladp0131s0016 Kaladp0055s0444 Kaladp0552s0002 Kaladp0066s0099 Kaladp0048s0221 Kaladp0033s0315 Kaladp0011s0062 Kaladp0056s0115 Kaladp0037s0216 Kaladp0040s0053 Kaladp0606s0018 Kaladp0048s0905 Kaladp0047s0191 Kaladp1222s0007 Kaladp0058s0297 Kaladp0095s0342 Kaladp0060s0343
Kaladp0674s0138 Kaladp0087s0133 Kaladp0060s0283 Kaladp0070s0182 Kaladp0011s0544 Kaladp0011s1216 Kaladp0055s0162 Kaladp0100s0038 Kaladp0490s0003 Kaladp0083s0067 Kaladp0550s0033 Kaladp0084s0102 Kaladp0666s0033 Kaladp0038s0137 Kaladp0011s0786 Kaladp0048s0168 Kaladp0053s0148 Kaladp0040s0325 Kaladp0809s0068 Kaladp0167s0010 Kaladp0039s0704 Kaladp0515s0118 Kaladp0020s0073 Kaladp0081s0373 Kaladp0058s0621
Kaladp0039s0375 Kaladp0095s0293 Kaladp0671s0012 Kaladp0095s0251 Kaladp0515s0139 Kaladp0066s0008 Kaladp0008s0248 Kaladp0034s0098 Kaladp0057s0149 Kaladp1314s0020 Kaladp0010s0013 Kaladp0418s0021 Kaladp0048s0963 Kaladp0089s0071 Kaladp0345s0001 Kaladp0042s0391 Kaladp0038s0141 Kaladp0018s0154 Kaladp0076s0083 Kaladp0048s0249 Kaladp0039s0200 Kaladp0086s0043 Kaladp0059s0224 Kaladp0102s0033 Kaladp0418s0031
Kaladp0515s0202 Kaladp0093s0060 Kaladp0018s0247 Kaladp0062s0105 Kaladp0058s0038 Kaladp0972s0019 Kaladp0020s0089 Kaladp0032s0269 Kaladp0071s0101 Kaladp0878s0037 Kaladp1129s0036 Kaladp0053s0228 Kaladp0039s0666 Kaladp0028s0070 Kaladp0095s0832 Kaladp0036s0056 Kaladp0058s0200 Kaladp0016s0299 Kaladp0011s0690 Kaladp0016s0225 Kaladp0008s0258 Kaladp0131s0024 Kaladp0059s0150 Kaladp0094s0078 Kaladp0040s0342
Kaladp0024s0712 Kaladp0067s0030 Kaladp0050s0334 Kaladp0011s0063 Kaladp0016s0340 Kaladp0674s0119 Kaladp0018s0170 Kaladp0031s0122 Kaladp0042s0096 Kaladp0050s0115 Kaladp0048s0619 Kaladp0092s0085 Kaladp0008s0705 Kaladp0674s0152 Kaladp0095s0177 Kaladp0101s0165 Kaladp0016s0152 Kaladp0011s0572 Kaladp0053s0601 Kaladp0092s0017 Kaladp0081s0323 Kaladp0011s0001 Kaladp0016s0192 Kaladp0080s0094 Kaladp0488s0010
Kaladp0011s1073 Kaladp0057s0084 Kaladp0058s0294 Kaladp0016s0171 Kaladp1276s0001 Kaladp0550s0066 Kaladp0071s0245 Kaladp0032s0422 Kaladp0095s0401 Kaladp0081s0329 Kaladp0043s0029 Kaladp1303s0001 Kaladp0037s0103 Kaladp0837s0005 Kaladp0011s0236 Kaladp0032s0313 Kaladp0062s0162 Kaladp0040s0263 Kaladp0055s0304 Kaladp0101s0048 Kaladp0024s0789 Kaladp0008s0668 Kaladp0089s0052 Kaladp0059s0071 Kaladp0977s0012
Kaladp0033s0166 Kaladp0083s0089 Kaladp0520s0003 Kaladp0098s0151 Kaladp0037s0390 Kaladp0016s0224 Kaladp0093s0186 Kaladp0043s0303 Kaladp0088s0110 Kaladp0024s0917 Kaladp0515s0203 Kaladp0024s0118 Kaladp0047s0138 Kaladp0208s0015 Kaladp0006s0003 Kaladp0040s0460 Kaladp0041s0063 Kaladp0095s0256 Kaladp0008s0763 Kaladp0042s0181 Kaladp0053s0248 Kaladp0042s0011 Kaladp0018s0207 Kaladp0024s0721 Kaladp0040s0071
Kaladp0081s0331 Kaladp0046s0090 Kaladp0040s0442 Kaladp0024s0710 Kaladp0002s0046 Kaladp0013s0021 Kaladp0011s0159 Kaladp0071s0037 Kaladp0424s0005 Kaladp0024s0471 Kaladp0096s0142 Kaladp0802s0002 Kaladp0045s0464 Kaladp0024s0145 Kaladp0062s0092 Kaladp1304s0012 Kaladp0015s0150 Kaladp0589s0002 Kaladp0516s0004 Kaladp0101s0268 Kaladp0046s0142 Kaladp0045s0289 Kaladp0024s0481 Kaladp0043s0224 Kaladp0048s0868
Kaladp0010s0055 Kaladp0011s0253 Kaladp0055s0282 Kaladp0039s0171 Kaladp0520s0005 Kaladp0076s0379 Kaladp0039s0274 Kaladp0011s0291 Kaladp1016s0007 Kaladp0092s0094 Kaladp0011s0874 Kaladp0024s0223 Kaladp0101s0096 Kaladp0050s0260 Kaladp0058s0077 Kaladp0351s0007 Kaladp0001s0298 Kaladp0043s0189 Kaladp0197s0003 Kaladp0041s0034 Kaladp0101s0027 Kaladp0058s0475 Kaladp0008s0735 Kaladp0192s0003 Kaladp0011s0772
Kaladp0055s0229 Kaladp0039s0711 Kaladp0020s0195 Kaladp0539s0001 Kaladp0018s0164 Kaladp0039s0665 Kaladp0040s0404 Kaladp0062s0221 Kaladp0062s0172 Kaladp0036s0289 Kaladp0096s0104 Kaladp0090s0059 Kaladp1324s0016 Kaladp0515s0193 Kaladp0036s0301 Kaladp0063s0048 Kaladp0076s0099 Kaladp0036s0264 Kaladp0066s0019 Kaladp0042s0340 Kaladp0082s0151 Kaladp0008s0707 Kaladp0076s0167 Kaladp0024s0770 Kaladp0009s0069
Kaladp0037s0042 Kaladp0055s0234 Kaladp0004s0015 Kaladp1241s0002 Kaladp0053s0062 Kaladp0042s0357 Kaladp0026s0001 Kaladp0004s0004 Kaladp0024s0692 Kaladp0098s0003 Kaladp0055s0366 Kaladp0053s0122 Kaladp0011s0020 Kaladp0008s0758 Kaladp0064s0085 Kaladp0019s0050 Kaladp0092s0023 Kaladp0972s0024 Kaladp0816s0002 Kaladp0262s0031 Kaladp0172s0032 Kaladp0068s0210 Kaladp0067s0021 Kaladp0045s0298 Kaladp0053s0693
Kaladp0030s0077 Kaladp0515s0033 Kaladp0036s0291 Kaladp0771s0002 Kaladp0168s0018 Kaladp0087s0106 Kaladp0863s0022 Kaladp0131s0037 Kaladp0018s0200 Kaladp0087s0088 Kaladp0011s0008 Kaladp0060s0421 Kaladp0809s0120 Kaladp0016s0297 Kaladp0076s0288 Kaladp0001s0036 Kaladp0045s0282 Kaladp0040s0335 Kaladp0011s0858 Kaladp0058s0140 Kaladp0674s0013 Kaladp0674s0167 Kaladp0016s0174 Kaladp0808s0028 Kaladp0073s0072
Kaladp0068s0125 Kaladp0038s0063 Kaladp0101s0204 Kaladp0040s0103 Kaladp0081s0243 Kaladp0095s0382 Kaladp0748s0014 Kaladp0911s0011 Kaladp0062s0175 Kaladp1221s0007 Kaladp0020s0143 Kaladp0095s0584 Kaladp0551s0001 Kaladp0022s0232 Kaladp0068s0141 Kaladp0081s0413 Kaladp0071s0400 Kaladp0087s0068 Kaladp0098s0082 Kaladp0018s0085 Kaladp0060s0181 Kaladp0037s0363 Kaladp0079s0003 Kaladp0080s0014 Kaladp0864s0003
Kaladp0081s0230 Kaladp0064s0054 Kaladp0068s0006 Kaladp0066s0076 Kaladp0067s0090 Kaladp0071s0355 Kaladp0023s0066 Kaladp0151s0002 Kaladp0093s0188 Kaladp0008s0118 Kaladp0033s0032 Kaladp0032s0337 Kaladp0071s0424 Kaladp0001s0196 Kaladp0055s0080 Kaladp0011s0384 Kaladp0009s0043 Kaladp0079s0022 Kaladp0024s0881 Kaladp0037s0004 Kaladp0035s0087 Kaladp0072s0018 Kaladp0026s0086 Kaladp0079s0065 Kaladp0071s0405
Kaladp0032s0066 Kaladp0032s0266 Kaladp0042s0129 Kaladp0095s0527 Kaladp0034s0113 Kaladp0098s0177 Kaladp0087s0005 Kaladp0029s0019 Kaladp0103s0002 Kaladp0092s0220 Kaladp0062s0021 Kaladp0069s0067 Kaladp0090s0081 Kaladp0011s0692 Kaladp0019s0119 Kaladp0060s0351 Kaladp0009s0061 Kaladp0091s0055 Kaladp0011s1195 Kaladp0033s0025 Kaladp0092s0024 Kaladp0040s0258 Kaladp0053s0181 Kaladp0016s0330 Kaladp0064s0032
Kaladp1310s0013 Kaladp0007s0059 Kaladp0913s0001 Kaladp0101s0193 Kaladp0085s0129 Kaladp1222s0044 Kaladp0039s0252 Kaladp0024s0041 Kaladp0042s0269 Kaladp0079s0026 Kaladp0042s0351 Kaladp0011s1071 Kaladp0024s0944 Kaladp0024s0018 Kaladp0674s0144 Kaladp0060s0313 Kaladp0011s1182 Kaladp0095s0468 Kaladp0094s0017 Kaladp0039s0370 Kaladp0024s0729 Kaladp0048s0654 Kaladp0005s0042 Kaladp0037s0009 Kaladp0032s0299
Kaladp0073s0007 Kaladp0070s0110 Kaladp0087s0058 Kaladp0442s0024 Kaladp0055s0048 Kaladp0086s0034 Kaladp0030s0151 Kaladp0021s0019 Kaladp0040s0497 Kaladp0058s0289 Kaladp0040s0376 Kaladp1314s0016 Kaladp0068s0312 Kaladp0022s0230 Kaladp0008s0734 Kaladp0016s0333 Kaladp0079s0156 Kaladp0101s0015 Kaladp0068s0142 Kaladp0060s0143 Kaladp0095s0214 Kaladp0038s0100 Kaladp0045s0234 Kaladp0070s0113 Kaladp0037s0032
Kaladp0375s0004 Kaladp0040s0235 Kaladp0084s0035 Kaladp0053s0348 Kaladp0878s0023 Kaladp0442s0045 Kaladp0055s0491 Kaladp0042s0095 Kaladp0110s0007 Kaladp0472s0025 Kaladp0033s0228 Kaladp0091s0076 Kaladp0867s0033 Kaladp0031s0173 Kaladp0076s0180 Kaladp0048s0141 Kaladp0012s0031 Kaladp0058s0526 Kaladp0053s0687 Kaladp0208s0008 Kaladp0998s0002 Kaladp0021s0080 Kaladp0967s0028 Kaladp0008s0847 Kaladp0008s0888
Kaladp0007s0066 Kaladp0262s0032 Kaladp0863s0015 Kaladp0005s0003 Kaladp0032s0180 Kaladp0008s0001 Kaladp0007s0033 Kaladp0059s0117 Kaladp0058s0217 Kaladp0012s0062 Kaladp0138s0001 Kaladp0515s0145 Kaladp0550s0015 Kaladp0091s0015 Kaladp0045s0107 Kaladp0053s0370 Kaladp0057s0100 Kaladp0964s0022 Kaladp0481s0006 Kaladp0073s0105 Kaladp0048s0336 Kaladp0064s0020 Kaladp0092s0168 Kaladp0011s1253 Kaladp1076s0001
Kaladp0042s0356 Kaladp0058s0393 Kaladp0577s0033 Kaladp0058s0233 Kaladp0024s0472 Kaladp0053s0400 Kaladp0081s0049 Kaladp0008s0737 Kaladp0101s0025 Kaladp0079s0161 Kaladp0998s0001 Kaladp0039s0233 Kaladp0048s0561 Kaladp0158s0004 Kaladp0099s0002 Kaladp0809s0136 Kaladp0008s0495 Kaladp0055s0377 Kaladp0028s0069 Kaladp0039s0596 Kaladp0011s0493 Kaladp0060s0204 Kaladp0053s0701 Kaladp0095s0628 Kaladp1156s0001
Kaladp0048s0959 Kaladp0039s0558 Kaladp0008s0342 Kaladp0018s0299 Kaladp0049s0034 Kaladp0055s0464 Kaladp0053s0319 Kaladp0062s0243 Kaladp0076s0118 Kaladp0060s0174 Kaladp0095s0604 Kaladp0039s0391 Kaladp0082s0045 Kaladp0589s0006 Kaladp0095s0343 Kaladp0015s0105 Kaladp0024s0584 Kaladp0016s0242 Kaladp0031s0097 Kaladp0032s0009 Kaladp0167s0005 Kaladp0042s0304 Kaladp0011s1167 Kaladp0779s0019 Kaladp0001s0296
Kaladp0058s0332 Kaladp0006s0009 Kaladp0036s0307 Kaladp0011s0437 Kaladp0010s0150 Kaladp0037s0287 Kaladp0101s0137 Kaladp0069s0044 Kaladp0081s0132 Kaladp0023s0060 Kaladp0003s0011 Kaladp0964s0028 Kaladp0039s0215 Kaladp0048s0690 Kaladp0029s0014 Kaladp0074s0055 Kaladp0016s0191 Kaladp0018s0068 Kaladp0753s0003 Kaladp0066s0070 Kaladp0091s0171 Kaladp0018s0075 Kaladp1183s0007 Kaladp0044s0046 Kaladp0515s0110
Kaladp0427s0002 Kaladp0039s0340 Kaladp0024s0421 Kaladp1314s0018 Kaladp0095s0701 Kaladp0095s0195 Kaladp0011s1191 Kaladp0674s0038 Kaladp0045s0008 Kaladp0055s0147 Kaladp0082s0155 Kaladp0040s0059 Kaladp0914s0001 Kaladp0055s0438 Kaladp0050s0121 Kaladp0091s0119 Kaladp0018s0078 Kaladp0080s0113 Kaladp0053s0610 Kaladp0021s0094 Kaladp0095s0136 Kaladp0050s0250 Kaladp0593s0001 Kaladp0029s0147 Kaladp0035s0006
Kaladp0024s0505 Kaladp0068s0270 Kaladp0053s0517 Kaladp0748s0010 Kaladp0058s0114 Kaladp0062s0228 Kaladp0011s1185 Kaladp0053s0227 Kaladp0048s0567 Kaladp0674s0069 Kaladp0010s0064 Kaladp0037s0167 Kaladp0008s0534 Kaladp0734s0003 Kaladp0047s0234 Kaladp0003s0046 Kaladp0007s0048 Kaladp0032s0322 Kaladp0095s0624 Kaladp0035s0031 Kaladp0013s0027 Kaladp0068s0069 Kaladp0059s0259 Kaladp0011s0054 Kaladp0089s0054
Kaladp0083s0041 Kaladp0062s0194 Kaladp0010s0121 Kaladp0472s0016 Kaladp0101s0092 Kaladp0003s0055 Kaladp0779s0018 Kaladp0914s0003 Kaladp0098s0078 Kaladp0039s0188 Kaladp0053s0399 Kaladp0022s0193 Kaladp0008s0587 Kaladp0091s0062 Kaladp0012s0080 Kaladp0007s0001 Kaladp0024s0555 Kaladp0048s0484 Kaladp1192s0018 Kaladp0049s0010 Kaladp0055s0043 Kaladp0012s0111 Kaladp0053s0418 Kaladp0036s0204 Kaladp0058s0501
Kaladp0040s0024 Kaladp0010s0166 Kaladp1222s0077 Kaladp0040s0246 Kaladp0011s0927 Kaladp0001s0277 Kaladp0029s0010 Kaladp0083s0070 Kaladp0093s0163 Kaladp0061s0044 Kaladp0034s0209 Kaladp0033s0243 Kaladp0089s0125 Kaladp0008s0531 Kaladp0081s0306 Kaladp0081s0141 Kaladp0048s0063 Kaladp0034s0019 Kaladp0010s0186 Kaladp0423s0005 Kaladp0040s0354 Kaladp0001s0231 Kaladp0068s0278 Kaladp0037s0333 Kaladp0096s0079
Kaladp0021s0087 Kaladp0022s0206 Kaladp0008s0900 Kaladp0039s0567 Kaladp0055s0439 Kaladp0065s0020 Kaladp0068s0122 Kaladp0039s0295 Kaladp0100s0094 Kaladp0101s0281 Kaladp0025s0022 Kaladp0039s0302 Kaladp0024s0098 Kaladp0011s1317 Kaladp0060s0172 Kaladp0037s0192 Kaladp0055s0256 Kaladp0095s0470 Kaladp0972s0006 Kaladp0090s0087 Kaladp0748s0024 Kaladp0040s0114 Kaladp0058s0143 Kaladp0022s0187 Kaladp0101s0261
Kaladp0039s0347 Kaladp0012s0082 Kaladp0055s0082 Kaladp0014s0006 Kaladp0034s0059 Kaladp0076s0287 Kaladp0008s0658 Kaladp0297s0001 Kaladp0098s0241 Kaladp1314s0009 Kaladp0048s0516 Kaladp0178s0001 Kaladp0067s0048 Kaladp0022s0188 Kaladp0058s0284 Kaladp0043s0002 Kaladp0674s0086 Kaladp0050s0225 Kaladp0103s0009 Kaladp0863s0021 Kaladp0057s0029 Kaladp0001s0210 Kaladp0427s0014 Kaladp0028s0095 Kaladp0055s0321
Kaladp0071s0051 Kaladp0071s0376 Kaladp0034s0197 Kaladp0003s0128 Kaladp0057s0142 Kaladp0029s0108 Kaladp0048s0901 Kaladp0039s0507 Kaladp0457s0008 Kaladp0014s0029 Kaladp0089s0063 Kaladp0630s0077 Kaladp0607s0039 Kaladp0037s0439 Kaladp0024s0446 Kaladp0094s0064 Kaladp0053s0120 Kaladp0374s0002 Kaladp0046s0297 Kaladp0030s0148 Kaladp0011s1199 Kaladp0055s0001 Kaladp0023s0035 Kaladp0059s0015 Kaladp0067s0212
Kaladp0076s0036 Kaladp0044s0067 Kaladp0039s0308 Kaladp1221s0012 Kaladp0092s0079 Kaladp0029s0032 Kaladp0024s0238 Kaladp0019s0132 Kaladp0605s0001 Kaladp0081s0136 Kaladp0060s0457 Kaladp0039s0389 Kaladp0037s0196 Kaladp0008s0892 Kaladp0370s0001 Kaladp0068s0070 Kaladp0029s0004 Kaladp0069s0103 Kaladp0094s0106 Kaladp0075s0021 Kaladp0046s0327 Kaladp0048s0228 Kaladp0095s0265 Kaladp0039s0730 Kaladp0442s0023
Kaladp0152s0008 Kaladp0008s0285 Kaladp0043s0192 Kaladp0033s0281 Kaladp0037s0262 Kaladp0048s0755 Kaladp0095s0614 Kaladp0048s0273 Kaladp0050s0111 Kaladp0061s0074 Kaladp0047s0002 Kaladp0055s0110 Kaladp0058s0234 Kaladp0045s0121 Kaladp0103s0005 Kaladp0064s0164 Kaladp0039s0383 Kaladp0022s0019 Kaladp0059s0312 Kaladp0472s0002 Kaladp0840s0009 Kaladp0018s0191 Kaladp0014s0005 Kaladp0037s0385 Kaladp0607s0025
Kaladp0053s0475 Kaladp0015s0186 Kaladp0045s0054 Kaladp0053s0160 Kaladp0008s0694 Kaladp0033s0007 Kaladp0036s0315 Kaladp0095s0466 Kaladp0074s0036 Kaladp0040s0158 Kaladp0001s0269 Kaladp0007s0012 Kaladp0054s0001 Kaladp0045s0119 Kaladp0024s0236 Kaladp0016s0050 Kaladp0071s0374 Kaladp0054s0031 Kaladp0068s0357 Kaladp0055s0126 Kaladp0050s0197 Kaladp0033s0245 Kaladp0011s0987 Kaladp0337s0003 Kaladp0068s0042
Kaladp0048s0839 Kaladp0040s0237 Kaladp0029s0103 Kaladp0099s0005 Kaladp0011s0435

Regulon: Kaladp0082s0003 targets
